L-proline biosynthesis in Kineococcus xinjiangensis

Class: Amino-acid biosynthesis. Proteins placed by automatic annotation (unreviewed entries).

Sub-pathway: L-glutamate 5-semialdehyde from L-glutamate
Step 1 of 2: glutamate 5-kinase (EC 2.7.2.11). Genes: proB (CLV92_10863, A0A2S6IIV9)
  L-glutamate + ATP = L-glutamyl 5-phosphate + ADP [RHEA:14877]

Sub-pathway: L-proline from L-glutamate 5-semialdehyde
Step 1 of 1: pyrroline-5-carboxylate reductase (EC 1.5.1.2). Genes: proC (CLV92_110114, A0A2S6IH24)
  L-proline + NAD(+) = (S)-1-pyrroline-5-carboxylate + NADH + 2 H(+) [RHEA:14105]
  L-proline + NADP(+) = (S)-1-pyrroline-5-carboxylate + NADPH + 2 H(+) [RHEA:14109]
